Tetrahydrofolate interconversion in Agromyces luteolus

Class: One-carbon metabolism. Proteins placed by automatic annotation (unreviewed entries).

Member: glycine hydroxymethyltransferase (EC 2.1.2.1). Genes: glyA (GLX25_08365, A0A7C9LDL6)
  (6R)-5,10-methylene-5,6,7,8-tetrahydrofolate + glycine + H2O = (6S)-5,6,7,8-tetrahydrofolate + L-serine [RHEA:15481]
Member: methylenetetrahydrofolate reductase (NADH) (EC 1.5.1.54); methylenetetrahydrofolate reductase [NAD(P)H] (EC 1.5.1.20). Genes: GLX25_10035 (A0A7C9LZC1)
  (6S)-5-methyl-5,6,7,8-tetrahydrofolate + NAD(+) = (6R)-5,10-methylene-5,6,7,8-tetrahydrofolate + NADH + H(+) [RHEA:19821]
Member: methenyltetrahydrofolate cyclohydrolase (EC 3.5.4.9); methylenetetrahydrofolate dehydrogenase (NADP(+)) (EC 1.5.1.5). Genes: folD (GLX25_08370, A0A7C9LD15)
  (6R)-5,10-methenyltetrahydrofolate + H2O = (6R)-10-formyltetrahydrofolate + H(+) [RHEA:23700]
  (6R)-5,10-methylene-5,6,7,8-tetrahydrofolate + NADP(+) = (6R)-5,10-methenyltetrahydrofolate + NADPH [RHEA:22812]
